L-alanine degradation via dehydrogenase pathway in Pradoshia eiseniae

Class: Amino-acid degradation. Proteins placed by automatic annotation (unreviewed entries).

Sub-pathway: NH(3) and pyruvate from L-alanine
Step 1 of 1: alanine dehydrogenase (EC 1.4.1.1). Genes: ald (CYL18_15435, A0A2S7MWY2)
  L-alanine + NAD(+) + H2O = pyruvate + NH4(+) + NADH + H(+) [RHEA:18405]
